L-serine biosynthesis in Nocardia cyriacigeorgica GUH-2

Class: Amino-acid biosynthesis. Proteins placed by automatic annotation (unreviewed entries).

Sub-pathway: L-serine from 3-phospho-D-glycerate
Step 1 of 3: phosphoglycerate dehydrogenase (EC 1.1.1.95); 2-oxoglutarate reductase (EC 1.1.1.399). Genes: serA (NOCYR_3939, H6R612)
  (2R)-3-phosphoglycerate + NAD(+) = 3-phosphooxypyruvate + NADH + H(+) [RHEA:12641]
  (R)-2-hydroxyglutarate + NAD(+) = 2-oxoglutarate + NADH + H(+) [RHEA:49612]
Step 2 of 3: phosphoserine transaminase (EC 2.6.1.52). Genes: serC (NOCYR_0663, H6QY30)
  O-phospho-L-serine + 2-oxoglutarate = 3-phosphooxypyruvate + L-glutamate [RHEA:14329]
  4-(phosphooxy)-L-threonine + 2-oxoglutarate = (R)-3-hydroxy-2-oxo-4-phosphooxybutanoate + L-glutamate [RHEA:16573]
Step 3 of 3: phosphoserine phosphatase (EC 3.1.3.3). Genes: serB (NOCYR_4057, H6R867)
  O-phospho-L-serine + H2O = L-serine + phosphate [RHEA:21208]
  O-phospho-D-serine + H2O = D-serine + phosphate [RHEA:24873]
